A KEGG organism pathway
Organism: Luteibacter rhizovicinus DSM 16549 (Prokaryotes > Bacteria > other Gammaproteobacteria > Luteibacter)
Genes are placed on KEGG's reference pathway by orthology. The organism may not use every step.

Reactions
- UDP-N-acetyl-alpha-D-glucosamine => UDP-N-acetyl-3-(1-carboxyvinyl)-D-glucosamine. Phosphoenolpyruvate + UDP-N-acetyl-alpha-D-glucosamine <=> UDP-N-acetyl-3-(1-carboxyvinyl)-D-glucosamine + Orthophosphate (R00660, EC 2.5.1.7). Catalysed by UDP-N-acetylglucosamine 1-carboxyvinyltransferase: BJI69_11650.
- UDP-N-acetyl-3-(1-carboxyvinyl)-D-glucosamine => UDP-N-acetylmuramate. UDP-N-acetylmuramate + NAD+ <=> UDP-N-acetyl-3-(1-carboxyvinyl)-D-glucosamine + NADH + H+ (R03191, EC 1.3.1.98). Catalysed by UDP-N-acetylmuramate dehydrogenase: BJI69_01280.
- UDP-N-acetylmuramate => UDP-N-acetylmuramoyl-L-alanine. ATP + UDP-N-acetylmuramate + L-Alanine <=> ADP + Orthophosphate + UDP-N-acetylmuramoyl-L-alanine (R03193, EC 6.3.2.8). Catalysed by UDP-N-acetylmuramate--alanine ligase: BJI69_03695.
- UDP-N-acetylmuramoyl-L-alanyl-gamma-D-glutamyl-L-lysine + D-Alanyl-D-alanine => UDPMurNAc(oyl-L-Ala-D-gamma-Glu-L-Lys-D-Ala-D-Ala). ATP + UDP-N-acetylmuramoyl-L-alanyl-gamma-D-glutamyl-L-lysine + D-Alanyl-D-alanine <=> ADP + Orthophosphate + UDPMurNAc(oyl-L-Ala-D-gamma-Glu-L-Lys-D-Ala-D-Ala) (R04573, EC 6.3.2.10). Catalysed by UDP-N-acetylmuramoyl-tripeptide--D-alanyl-D-alanine ligase: BJI69_03715.
- UDPMurNAc(oyl-L-Ala-D-gamma-Glu-L-Lys-D-Ala-D-Ala) + di-trans,poly-cis-Undecaprenyl phosphate => MurAc(oyl-L-Ala-D-gamma-Glu-L-Lys-D-Ala-D-Ala)-diphospho-undecaprenol. UDPMurNAc(oyl-L-Ala-D-gamma-Glu-L-Lys-D-Ala-D-Ala) + di-trans,poly-cis-Undecaprenyl phosphate <=> UMP + MurAc(oyl-L-Ala-D-gamma-Glu-L-Lys-D-Ala-D-Ala)-diphospho-undecaprenol (R05629, EC 2.7.8.13). Catalysed by phospho-N-acetylmuramoyl-pentapeptide-transferase: BJI69_03710.
- MurAc(oyl-L-Ala-D-gamma-Glu-L-Lys-D-Ala-D-Ala)-diphospho-undecaprenol => Undecaprenyl-diphospho-N-acetylmuramoyl-(N-acetylglucosamine)-L-alanyl-gamma-D-glutamyl-L-lysyl-D-alanyl-D-alanine. MurAc(oyl-L-Ala-D-gamma-Glu-L-Lys-D-Ala-D-Ala)-diphospho-undecaprenol + UDP-N-acetyl-alpha-D-glucosamine <=> Undecaprenyl-diphospho-N-acetylmuramoyl-(N-acetylglucosamine)-L-alanyl-gamma-D-glutamyl-L-lysyl-D-alanyl-D-alanine + UDP (R05662, EC 2.4.1.227). Catalysed by UDP-N-acetylglucosamine--N-acetylmuramyl-(pentapeptide) pyrophosphoryl-undecaprenol N-acetylglucosamine transferase: BJI69_03700.
- UDP-N-acetylmuramoyl-L-alanyl-D-glutamate => UDP-N-acetylmuramoyl-L-alanyl-gamma-D-glutamyl-meso-2,6-diaminopimelate. ATP + UDP-N-acetylmuramoyl-L-alanyl-D-glutamate + meso-2,6-Diaminoheptanedioate <=> ADP + Orthophosphate + UDP-N-acetylmuramoyl-L-alanyl-gamma-D-glutamyl-meso-2,6-diaminopimelate (R02788, EC 6.3.2.13). Catalysed by UDP-N-acetylmuramoyl-L-alanyl-D-glutamate--2,6-diaminopimelate ligase: BJI69_03720.
- UDP-N-acetylmuramoyl-L-alanyl-gamma-D-glutamyl-meso-2,6-diaminopimelate + D-Alanyl-D-alanine => UDP-N-acetylmuramoyl-L-alanyl-D-glutamyl-6-carboxy-L-lysyl-D-alanyl-D-alanine. ATP + UDP-N-acetylmuramoyl-L-alanyl-gamma-D-glutamyl-meso-2,6-diaminopimelate + D-Alanyl-D-alanine <=> ADP + Orthophosphate + UDP-N-acetylmuramoyl-L-alanyl-D-glutamyl-6-carboxy-L-lysyl-D-alanyl-D-alanine (R04617, EC 6.3.2.10). Catalysed by UDP-N-acetylmuramoyl-tripeptide--D-alanyl-D-alanine ligase: BJI69_03715.
- UDP-N-acetylmuramoyl-L-alanyl-D-glutamyl-6-carboxy-L-lysyl-D-alanyl-D-alanine + di-trans,poly-cis-Undecaprenyl phosphate => Undecaprenyl-diphospho-N-acetylmuramoyl-L-alanyl-D-glutamyl-meso-2,6-diaminopimeloyl-D-alanyl-D-alanine. UDP-N-acetylmuramoyl-L-alanyl-D-glutamyl-6-carboxy-L-lysyl-D-alanyl-D-alanine + di-trans,poly-cis-Undecaprenyl phosphate <=> UMP + Undecaprenyl-diphospho-N-acetylmuramoyl-L-alanyl-D-glutamyl-meso-2,6-diaminopimeloyl-D-alanyl-D-alanine (R05630, EC 2.7.8.13). Catalysed by phospho-N-acetylmuramoyl-pentapeptide-transferase: BJI69_03710.
- Undecaprenyl-diphospho-N-acetylmuramoyl-L-alanyl-D-glutamyl-meso-2,6-diaminopimeloyl-D-alanyl-D-alanine => Undecaprenyl-diphospho-N-acetylmuramoyl-(N-acetylglucosamine)-L-alanyl-D-glutamyl-meso-2,6-diaminopimeloyl-D-alanyl-D-alanine. Undecaprenyl-diphospho-N-acetylmuramoyl-L-alanyl-D-glutamyl-meso-2,6-diaminopimeloyl-D-alanyl-D-alanine + UDP-N-acetyl-alpha-D-glucosamine <=> Undecaprenyl-diphospho-N-acetylmuramoyl-(N-acetylglucosamine)-L-alanyl-D-glutamyl-meso-2,6-diaminopimeloyl-D-alanyl-D-alanine + UDP (R05032, EC 2.4.1.227). Catalysed by UDP-N-acetylglucosamine--N-acetylmuramyl-(pentapeptide) pyrophosphoryl-undecaprenol N-acetylglucosamine transferase: BJI69_03700.
- UDP-N-acetylmuramoyl-L-alanine => UDP-N-acetyl-alpha-D-muramoyl-L-alanyl-L-glutamate. ATP + UDP-N-acetylmuramoyl-L-alanine + L-Glutamate <=> ADP + Orthophosphate + UDP-N-acetyl-alpha-D-muramoyl-L-alanyl-L-glutamate (R12272, EC 6.3.2.53). Catalysed by UDP-N-acetylmuramoyl-L-alanine---L-glutamate ligase: BJI69_02825.
- UDP-N-acetyl-alpha-D-muramoyl-L-alanyl-L-glutamate => UDP-N-acetylmuramoyl-L-alanyl-D-glutamate. ATP + UDP-N-acetyl-alpha-D-muramoyl-L-alanyl-L-glutamate + H2O <=> AMP + Diphosphate + UDP-N-acetylmuramoyl-L-alanyl-D-glutamate (R12271, EC 5.1.1.23). Catalysed by UDP-N-acetyl-alpha-D-muramoyl-L-alanyl-L-glutamate epimerase: BJI69_02830.
- UDP-N-acetyl-3-(1-carboxyvinyl)-D-glucosamine => UDP-N-acetylmuramate. UDP-N-acetylmuramate + NADP+ <=> UDP-N-acetyl-3-(1-carboxyvinyl)-D-glucosamine + NADPH + H+ (R03192, EC 1.3.1.98). Catalysed by UDP-N-acetylmuramate dehydrogenase: BJI69_01280.
- D-Alanine <=> D-Alanyl-D-alanine. ATP + 2 D-Alanine <=> ADP + Orthophosphate + D-Alanyl-D-alanine (R01150, EC 6.3.2.4). Catalysed by D-alanine-D-alanine ligase: BJI69_03690.
- trans,trans-Farnesyl diphosphate => di-trans,poly-cis-Undecaprenyl diphosphate. trans,trans-Farnesyl diphosphate + 8 Isopentenyl diphosphate <=> di-trans,poly-cis-Undecaprenyl diphosphate + 8 Diphosphate (R06447, EC 2.5.1.31). Catalysed by undecaprenyl diphosphate synthase: BJI69_02275.
- di-trans,poly-cis-Undecaprenyl diphosphate => di-trans,poly-cis-Undecaprenyl phosphate. di-trans,poly-cis-Undecaprenyl diphosphate + H2O <=> di-trans,poly-cis-Undecaprenyl phosphate + Orthophosphate (R05627, EC 3.6.1.27). Catalysed by undecaprenyl-diphosphatase: BJI69_06610; undecaprenyl-diphosphatase: BJI69_15460.

Other genes on the map
- BJI69_11520: monofunctional biosynthetic peptidoglycan transglycosylase [K03814; EC 2.4.99.28]
- BJI69_04470: penicillin-binding protein [K05366; EC 2.4.99.28, 3.4.16.4]
- BJI69_12755: penicillin-binding protein 1B [K05365; EC 2.4.99.28, 3.4.16.4]
- BJI69_09165: penicillin-binding protein 1C [K05367; EC 2.4.99.28]
- BJI69_06400: penicillin-binding protein 1C [K05367; EC 2.4.99.28]
- BJI69_10150: penicillin-binding protein 2 [K05515; EC 3.4.16.4]
- BJI69_03725: cell division protein [K03587; EC 3.4.16.4]
- BJI69_10170: serine-type D-Ala-D-Ala carboxypeptidase [K07258; EC 3.4.16.4]

Name of this pathway: Peptidoglycan biosynthesis - Luteibacter rhizovicinus DSM 16549
KEGG pathway lrz00550
Class: Metabolism > Glycan biosynthesis and metabolism
